LPS core biosynthesis in Humisphaera borealis

Class: Bacterial outer membrane biogenesis. Proteins placed by automatic annotation (unreviewed entries).

Member: lipid IVA 3-deoxy-D-manno-octulosonic acid transferase (EC 2.4.99.12). Genes: IPV69_24975 (A0A7M2WVG2)
  lipid IVA (E. coli) + CMP-3-deoxy-beta-D-manno-octulosonate = alpha-Kdo-(2->6)-lipid IVA (E. coli) + CMP + H(+) [RHEA:28066]
